A KEGG organism pathway
Organism: Terrisporobacter petrolearius (Prokaryotes > Bacteria > Clostridia > Terrisporobacter)
Projected from a reference pathway through KEGG orthologs, so not all of it need apply to this organism.

Interactions and regulation (reference wiring, genes placed by orthology)
* Key: -> activation, -| inhibition, => induced expression, =| repressed expression, --- binding, -+- dissociation, ..> indirect effect, -/- lost interaction, ... state change.
* Orthophosphate is linked to the complex of TPHSE_07150 [pstA] + pstS1_1/pstS1_2/pstS (relation type not given)
* Lipopolysaccharide is linked to tagH (relation type not given)
* Sodium cation is linked to natA_2 (relation type not given)
* Spermidine/Putrescine is linked to the complex of potA + ydcV + potD_1/potD_2 (relation type not given)
* Fe3+ is linked to futA1 (relation type not given)
* Bacitracin is linked to the complex of bceA_2 + bceB_2 (relation type not given)
* L-Arginine/L-Lysine/L-Histidine is linked to the complex of artQ_2 + artM_1/glnQ (relation type not given)
* S-Methyl-L-cysteine is linked to the complex of yxeO + yxeN + yxeM (relation type not given)
* Maltose/Maltodextrin is linked to msmX/btuD_2 (relation type not given)
* Betaine/Choline/L-Proline is linked to the complex of opuCA_1/opuCA_2/osmV + opuBC/yehZ/TPHSE_13560 [opuC] (relation type not given)
* Galactose oligosaccharide/Cyclomaltodextrin/Maltodextrin is linked to msmX/btuD_2 (relation type not given)
* Melibiose/Raffinose/Isomaltotriose is linked to msmX/btuD_2 (relation type not given)
* Mannitol/D-Sorbitol is linked to msmX/btuD_2 (relation type not given)
* D-Methionine is linked to the complex of metN_1/metN_2 + metP_1/metP_2 + metQ_1/metQ_2/metQ_3 (relation type not given)
* Sucrose/Maltose/alpha,alpha-Trehalose is linked to msmX/btuD_2 (relation type not given)
* Oligopeptide is linked to the complex of oppF + oppD_2 + oppC + dppB + oppA (relation type not given)
* Cellobiose is linked to msmX/btuD_2 (relation type not given)
* alpha-1,5-L-Arabinobiose/alpha-1,5-L-Arabinotriose/alpha-1,5-L-Arabinotetraose is linked to msmX/btuD_2 (relation type not given)
* Chitobiose is linked to msmX/btuD_2 (relation type not given)
* D-Glucose/D-Mannose is linked to msmX/btuD_2 (relation type not given)
* Adenosine/Inosine/Uridine is linked to the complex of tmpC_1 group (tmpC_1, tmpC_2, tmpC_3, tmpC_4, tmpC_5, tmpC_6) + xylG_1/mglA_2 (relation type not given)
* Zinc cation is linked to the complex of mntB_1 + znuB + znuA (relation type not given)
* AI-2/D-Ribose/D-Xylose is linked to the complex of rbsC_1/rbsC_2 + rbsB_1/rbsB_2 (relation type not given)
* Cobalt ion is linked to the complex of cbiQ/ecfT_3 + cbiM/larMN + cbiO/ecfA3 + cbiN (relation type not given)
* Nickel is linked to the complex of cbiQ/ecfT_3 + cbiM/larMN + cbiO/ecfA3 (relation type not given)
* Biotin is linked to bioY_1/bioY_2 (relation type not given)
* Biotin is linked to the complex of ecfT_1/ecfT_2/ecfT_4 + ecfA1 + bioY_1/bioY_2 + ecfA2 (relation type not given)

Genes
* cbiO (TPHSE_06660): cobalt/nickel transport system ATP-binding protein [K02006]
* ecfA3 (TPHSE_23600): cobalt/nickel transport system ATP-binding protein [K02006]
* cbiM (TPHSE_06630): cobalt/nickel transport system permease protein [K02007]
* larMN (TPHSE_31940): cobalt/nickel transport system permease protein [K02007]
* cbiQ (TPHSE_06650): cobalt/nickel transport system permease protein [K02008]
* ecfT_3 (TPHSE_23610): cobalt/nickel transport system permease protein [K02008]
* cbiN (TPHSE_06640): cobalt/nickel transport protein [K02009]
* futA1 (TPHSE_18880): iron(III) transport system substrate-binding protein [K02012]
* TPHSE_07150: hypothetical protein [K02038]
* pstS1_1 (TPHSE_03640): phosphate transport system substrate-binding protein [K02040]
* pstS1_2 (TPHSE_07130): phosphate transport system substrate-binding protein [K02040]
* pstS (TPHSE_32030): phosphate transport system substrate-binding protein [K02040]
* metN_1 (TPHSE_05050): D-methionine transport system ATP-binding protein [K02071]
* metN_2 (TPHSE_13600): D-methionine transport system ATP-binding protein [K02071]
* metP_1 (TPHSE_05060): D-methionine transport system permease protein [K02072]
* metP_2 (TPHSE_13610): D-methionine transport system permease protein [K02072]
* metQ_1 (TPHSE_05070): D-methionine transport system substrate-binding protein [K02073]
* metQ_2 (TPHSE_13620): D-methionine transport system substrate-binding protein [K02073]
* metQ_3 (TPHSE_31200): D-methionine transport system substrate-binding protein [K02073]
* bioY_1 (TPHSE_19190): biotin transport system substrate-specific component [K03523]
* bioY_2 (TPHSE_33700): biotin transport system substrate-specific component [K03523]
* opuBC (TPHSE_05770): osmoprotectant transport system substrate-binding protein [K05845]
* TPHSE_13560: osmoprotectant transport system substrate-binding protein [K05845]
* yehZ (TPHSE_26810): osmoprotectant transport system substrate-binding protein [K05845]
* opuCA_1 (TPHSE_05780): osmoprotectant transport system ATP-binding protein [K05847; EC 7.6.2.9]
* opuCA_2 (TPHSE_13550): osmoprotectant transport system ATP-binding protein [K05847; EC 7.6.2.9]
* osmV (TPHSE_26790): osmoprotectant transport system ATP-binding protein [K05847; EC 7.6.2.9]
* rbsD (TPHSE_31380): D-ribose pyranase [K06726; EC 5.4.99.62]
* tmpC_1 (TPHSE_08070): basic membrane protein A and related proteins [K07335]
* tmpC_2 (TPHSE_11950): basic membrane protein A and related proteins [K07335]
* tmpC_3 (TPHSE_21120): basic membrane protein A and related proteins [K07335]
* tmpC_4 (TPHSE_21640): basic membrane protein A and related proteins [K07335]
* tmpC_5 (TPHSE_37650): basic membrane protein A and related proteins [K07335]
* tmpC_6 (TPHSE_38440): basic membrane protein A and related proteins [K07335]
* tagH (TPHSE_38500): homopolymeric O-antigen transport system ATP-binding protein [K09691; EC 7.5.2.14]
* natA_2 (TPHSE_15430): sodium transport system ATP-binding protein [K09697; EC 7.2.2.4]
* ftsX (TPHSE_12320): cell division transport system permease protein [K09811]
* ftsE (TPHSE_12310): cell division transport system ATP-binding protein [K09812]
* znuA (TPHSE_23780): zinc transport system substrate-binding protein [K09815]
* znuB (TPHSE_23760): zinc transport system permease protein [K09816]
* mntB_1 (TPHSE_23770): zinc transport system ATP-binding protein [K09817; EC 7.2.2.20]
* msmX (TPHSE_00250): multiple sugar transport system ATP-binding protein [K10112; EC 7.5.2.-]
* btuD_2 (TPHSE_05090): multiple sugar transport system ATP-binding protein [K10112; EC 7.5.2.-]
* rbsB_1 (TPHSE_18570): ribose transport system substrate-binding protein [K10439]
* rbsB_2 (TPHSE_31410): ribose transport system substrate-binding protein [K10439]
* rbsC_1 (TPHSE_18560): ribose transport system permease protein [K10440]
* rbsC_2 (TPHSE_31400): ribose transport system permease protein [K10440]
* chvE (TPHSE_33930): putative multiple sugar transport system substrate-binding protein [K10546]
* xylH (TPHSE_33910): putative multiple sugar transport system permease protein [K10547]
* xylG_2 (TPHSE_33920): putative multiple sugar transport system ATP-binding protein [K10548; EC 7.5.2.-]
* oppF (TPHSE_11810): oligopeptide transport system ATP-binding protein [K10823]
* potD_1 (TPHSE_09030): spermidine/putrescine transport system substrate-binding protein [K11069]
* potD_2 (TPHSE_33120): spermidine/putrescine transport system substrate-binding protein [K11069]
* ydcV (TPHSE_09020): spermidine/putrescine transport system permease protein [K11070]
* potA (TPHSE_09000): spermidine/putrescine transport system ATP-binding protein [K11072; EC 7.6.2.11]
* bceA_2 (TPHSE_06360): bacitracin transport system ATP-binding protein [K11631]
* bceB_2 (TPHSE_06370): bacitracin transport system permease protein [K11632]
* oppA (TPHSE_11820): oligopeptide transport system substrate-binding protein [K15580]
* dppB (TPHSE_11780): oligopeptide transport system permease protein [K15581]
* oppC (TPHSE_11790): oligopeptide transport system permease protein [K15582]
* oppD_2 (TPHSE_11800): oligopeptide transport system ATP-binding protein [K15583]
* ecfT_1 (TPHSE_01510): energy-coupling factor transport system permease protein [K16785]
* ecfT_2 (TPHSE_10120): energy-coupling factor transport system permease protein [K16785]
* ecfT_4 (TPHSE_31530): energy-coupling factor transport system permease protein [K16785]
* ecfA1 (TPHSE_01490): energy-coupling factor transport system ATP-binding protein [K16786; EC 7.-.-.-]
* ecfA2 (TPHSE_01500): Energy-coupling factor transporter ATP-binding protein EcfA2 [K16787; EC 7.-.-.-]
* yxeM (TPHSE_04120): putative S-methylcysteine transport system substrate-binding protein [K16961]
* yxeN (TPHSE_04130): putative S-methylcysteine transport system permease protein [K16962]
* yxeO (TPHSE_04140): putative S-methylcysteine transport system ATP-binding protein [K16963]
* artQ_2 (TPHSE_37110): arginine/lysine/histidine transport system permease protein [K17077]
* msbA (TPHSE_19120): ATP-binding cassette, subfamily B, multidrug efflux pump [K18889]
* yheH (TPHSE_19130): ATP-binding cassette, subfamily B, multidrug efflux pump [K18890]
* expZ (TPHSE_23890): lincosamide and streptogramin A transport system ATP-binding/permease protein [K19350]
* artM_1 (TPHSE_13970): arginine/lysine/histidine transport system ATP-binding protein [K23060; EC 7.4.2.1]
* glnQ (TPHSE_37100): arginine/lysine/histidine transport system ATP-binding protein [K23060; EC 7.4.2.1]
* xylG_1 (TPHSE_21630): general nucleoside transport system ATP-binding protein [K23537]
* mglA_2 (TPHSE_37640): general nucleoside transport system ATP-binding protein [K23537]

This pathway is ABC transporters - Terrisporobacter petrolearius.
KEGG pathway tpet02010
Class: Environmental Information Processing > Membrane transport

The ATP-binding cassette (ABC) transporters form one of the largest known protein families, and are widespread in bacteria, archaea, and eukaryotes. They couple ATP hydrolysis to active transport of a wide variety of substrates such as ions, sugars, lipids, sterols, peptides, proteins, and drugs. The structure of a prokaryotic ABC transporter usually consists of three components; typically two integral membrane proteins each having six transmembrane segments, two peripheral proteins that bind and hydrolyze ATP, and a periplasmic (or lipoprotein) substrate-binding protein. Many of the genes for the three components form operons as in fact observed in many bacterial and archaeal genomes. On the other hand, in a typical eukaryotic ABC transporter, the membrane spanning protein and the ATP-binding protein are fused, forming a multi-domain protein with the membrane-spanning domain (MSD) and the nucleotide-binding domain (NBD).
